Organism: Musa acuminata
Source: MapMan bin assignment (PLAZA 5.0)

Genes assigned to this bin (1):
- Ma08_g29680

MapMan bin: Coenzyme metabolism > molybdenum cofactor biosynthesis > molybdopterin biosynthesis > molybdopterin synthase complex > sulfur carrier component CNX7
Identifier: 7.1.2.2.2
Parent bin: Coenzyme metabolism > molybdenum cofactor biosynthesis > molybdopterin biosynthesis > molybdopterin synthase complex
